Organism: Setaria italica
Source: MapMan bin assignment (PLAZA 5.0)

Subgroup 1 (12):
Seita.1G201600, Seita.2G116400, Seita.2G271300, Seita.3G053500, Seita.5G030900, Seita.5G154400, Seita.5G358000, Seita.5G415300, Seita.7G147800, Seita.9G072200, Seita.9G113500, Seita.9G478500

Subgroup 2 (1):
Seita.1G120000

MapMan bin: Protein modification > phosphorylation > TKL protein kinase superfamily > RLCK-VIII receptor-like protein kinase families
Identifier: 18.4.1.38
Parent bin: Protein modification > phosphorylation > TKL protein kinase superfamily
Child terms with annotated genes: Protein modification > phosphorylation > TKL protein kinase superfamily > RLCK-VIII receptor-like protein kinase families > receptor-like protein kinase (RLCK-VIII) (12); Protein modification > phosphorylation > TKL protein kinase superfamily > RLCK-VIII receptor-like protein kinase families > receptor-like protein kinase (RLCK-VIII-sis) (1)
